Minicystis-rosea (paromita98/RECONSTRUCTION-OF-GENOME-SCALE-METABOLIC-MODEL): mono-trans, poly-cis decaprenyl phosphate biosynthesis
Organism: Minicystis rosea
5 reactions and 1 gene.

reaction | equation | compartment | EC | gene rule | PMID
Isopentenyl-diphosphate delta3-delta2-isomerase | Isopentenyldiphosphate ⇌ DMAPP | cytosol | 5.3.3.2 | NZ_CP016211_1_14547627_14548490 | -
Dimethylallyl-diphosphate:isopentenyl-diphosphate | Isopentenyldiphosphate + DMAPP ⇌ H+ + PPi + Geranyldiphosphate | cytosol | 2.5.1.1 | - | -
Z-farnesyl diphosphate synthase | H+ + Isopentenyldiphosphate + Geranyldiphosphate → PPi + (2Z,6E)-Farnesyl diphosphate | cytosol | 2.5.1.68 | - | -
(2Z,6E)-farnesyl-diphosphate:isopentenyl-diphosphate farnesylcistransferase (adding 7 isopentenyl units) | 7 Isopentenyldiphosphate + (2Z,6E)-Farnesyl diphosphate → 9 H+ + 7 PPi + (2Z,6Z,10Z,14Z,18Z,22Z,26Z,30Z,34E)-Decaprenyl diphosphate | cytosol | 2.5.1.86 | - | -
Isopentenyl phosphate isomerase | Isopentenyl phosphate ⇌ DMAP | cytosol | 5.3.3.2 | NZ_CP016211_1_14547627_14548490 | -